Ether lipid metabolism - Lycium barbarum (goji berry)
KEGG pathway lbb00565
Organism: Lycium barbarum (goji berry) (Eukaryotes > Plants > Eudicots > Nightshade family)
Genes are placed on KEGG's reference pathway by orthology. The organism may not use every step.
Class: Metabolism > Lipid metabolism

Reactions
  O-1-Alk-1-enyl-2-acyl-sn-glycero-3-phosphoethanolamine => 1-(1-Alkenyl)-sn-glycero-3-phosphoethanolamine. O-1-Alk-1-enyl-2-acyl-sn-glycero-3-phosphoethanolamine + H2O <=> 1-(1-Alkenyl)-sn-glycero-3-phosphoethanolamine + Carboxylate (R07379, EC 3.1.1.4). Catalysed by secretory phospholipase A2: 132603315; TAG lipase / steryl ester hydrolase / phospholipase A2 / LPA acyltransferase: 132605498, 132607429.
  O-1-Alk-1-enyl-2-acyl-sn-glycero-3-phosphoethanolamine => 1-Alkenyl-2-acylglycerol. O-1-Alk-1-enyl-2-acyl-sn-glycero-3-phosphoethanolamine + H2O <=> 1-Alkenyl-2-acylglycerol + Ethanolamine phosphate (R07381, EC 3.1.4.3). Catalysed by phospholipase C: 132631185, 132632463, 132626385.
  O-1-Alk-1-enyl-2-acyl-sn-glycero-3-phosphoethanolamine <=> 1-Alkenyl-2-acylglycerol. O-1-Alk-1-enyl-2-acyl-sn-glycero-3-phosphoethanolamine + CMP <=> 1-Alkenyl-2-acylglycerol + CDP-ethanolamine (R07384, EC 2.7.8.1). Catalysed by ethanolaminephosphotransferase: 132641874.
  O-1-Alk-1-enyl-2-acyl-sn-glycero-3-phosphoethanolamine => 2-Acyl-1-(1-alkenyl)-sn-glycero-3-phosphate. O-1-Alk-1-enyl-2-acyl-sn-glycero-3-phosphoethanolamine + H2O <=> 2-Acyl-1-(1-alkenyl)-sn-glycero-3-phosphate + Ethanolamine (R07385, EC 3.1.4.4). Catalysed by phospholipase D1/2: 132628158, 132645645, 132645998, 132598714, 132632989, 132633021, 132600143, 132633457, 132634987, 132635798, 132636212, 132623294, 132624889, 132625017, 132626672; phospholipase D3/4: 132635632.
  1-Organyl-2-lyso-sn-glycero-3-phosphocholine => 2-Acetyl-1-alkyl-sn-glycero-3-phosphocholine. Acetyl-CoA + 1-Organyl-2-lyso-sn-glycero-3-phosphocholine <=> CoA + 2-Acetyl-1-alkyl-sn-glycero-3-phosphocholine (R03437, EC 2.3.1.67). Catalysed by lysophosphatidylcholine acyltransferase / lyso-PAF acetyltransferase: 132645641, 132627978; lysophospholipid acyltransferase: 132634971, 132603854.
  1-Organyl-2-lyso-sn-glycero-3-phosphocholine => 1-Radyl-2-acyl-sn-glycero-3-phosphocholine. Acyl-CoA + 1-Organyl-2-lyso-sn-glycero-3-phosphocholine <=> CoA + 1-Radyl-2-acyl-sn-glycero-3-phosphocholine (R03438, EC 2.3.1.23). Catalysed by lysophosphatidylcholine acyltransferase / lyso-PAF acetyltransferase: 132645641, 132627978.
  1-Radyl-2-acyl-sn-glycero-3-phosphocholine => 1-Organyl-2-lyso-sn-glycero-3-phosphocholine. 1-Radyl-2-acyl-sn-glycero-3-phosphocholine + H2O <=> 1-Organyl-2-lyso-sn-glycero-3-phosphocholine + Carboxylate (R07387, EC 3.1.1.4). Catalysed by secretory phospholipase A2: 132603315; TAG lipase / steryl ester hydrolase / phospholipase A2 / LPA acyltransferase: 132605498, 132607429.
  1-Alkyl-2-acylglycerol => 1-Alkyl-2-acylglycerophosphoethanolamine. CDP-ethanolamine + 1-Alkyl-2-acylglycerol <=> CMP + 1-Alkyl-2-acylglycerophosphoethanolamine (R06364, EC 2.7.8.1). Catalysed by ethanolaminephosphotransferase: 132641874.
